Path2Models BMID000000140786: Taurine and hypotaurine metabolism
Organism: Burkholderia phytofirmans (strain DSM 17436 / PsJN)
8 reactions and 30 genes.
The model assigns no subsystems; reactions are grouped by the KEGG pathway of their KEGG reaction, so a group may be only a fragment of its pathway. Arrows are two-way because the pipeline did not curate directions.

- H2O + L-alanine zwitterion + NAD(+) ⇌ H(+) + NADH(2-) + NH4(+) + pyruvate in the intracellular. L-Alanine:NAD+ oxidoreductase (deaminating) (EC 1.4.1.1), encoded by Bphyt_5117 or Bphyt_7155 or Bphyt_1805 or Bphyt_6959 or MetaCyc_GJEX_5190_MONOMER or MetaCyc_GJEX_7232_MONOMER.
- H2O + NAD(+) + L-glutamate ⇌ H(+) + NADH(2-) + NH4(+) + 2-oxoglutarate in the intracellular. L-glutamate:NAD+ oxidoreductase (deaminating) (EC 1.4.1.2, 1.4.1.3, 1.4.1.4), encoded by Bphyt_4527 or Bphyt_3363 or Bphyt_2690 or Bphyt_3590 or Bphyt_3591 or MetaCyc_GJEX_4590_MONOMER.
- CO(2) + ammonioacetaldehyde + succinate(2-) + HSO(3)(-) ⇌ 2-oxoglutarate + taurine + dioxygen in the intracellular. Taurine, 2-oxoglutarate:O2 oxidoreductase (sulfite-forming) (EC 1.14.11.17), encoded by Bphyt_2101 or Bphyt_2209 or MetaCyc_GJEX_2121_MONOMER or MetaCyc_GJEX_2229_MONOMER.
- H(+) + 3-sulfino-L-alanine ⇌ dioxygen + L-cysteine zwitterion in the intracellular. L-Cysteine:oxygen oxidoreductase (EC 1.13.11.20), encoded by MetaCyc_GJEX_1561_MONOMER or MetaCyc_GJEX_1622_MONOMER.
- taurine + (5-L-Glutamyl)-peptide ⇌ a peptide + 5-Glutamyl-taurine in the intracellular. (5-L-glutamyl)-peptide:taurine 5-glutamyltransferase (EC 2.3.2.2), encoded by Bphyt_2827 or Bphyt_3315 or Bphyt_4301 or Bphyt_4650 or Bphyt_5252.
- CoA + acetyl phosphate(2-) ⇌ acetyl-CoA(4-) + phosphate in the intracellular. acetyl-CoA:phosphate acetyltransferase (EC 2.3.1.8), encoded by Bphyt_4368 or Bphyt_5578 or MetaCyc_GJEX_4431_MONOMER.
- acetyl phosphate(2-) + HSO(3)(-) ⇌ sulfoacetaldehyde + phosphate in the intracellular. acetyl-phosphate:sulfite S-acetyltransferase (acyl-phosphate hydrolysing, 2-oxoethyl-forming) (EC 2.3.3.15), encoded by Bphyt_4369 or MetaCyc_GJEX_4432_MONOMER.
- acetyl phosphate(2-) + ADP ⇌ acetate + ATP in the intracellular. ATP:acetate phosphotransferase (EC 2.7.2.1, 2.7.2.15), encoded by Bphyt_5272 or MetaCyc_GJEX_5345_MONOMER.

Genes: Bphyt_5117, Bphyt_7155, Bphyt_1805, Bphyt_6959, MetaCyc_GJEX_5190_MONOMER, MetaCyc_GJEX_7232_MONOMER, Bphyt_4527, Bphyt_3363, Bphyt_2690, Bphyt_3590, Bphyt_3591, MetaCyc_GJEX_4590_MONOMER, Bphyt_2101, Bphyt_2209, MetaCyc_GJEX_2121_MONOMER, MetaCyc_GJEX_2229_MONOMER, Bphyt_4368, Bphyt_5578, MetaCyc_GJEX_4431_MONOMER, Bphyt_4369, MetaCyc_GJEX_4432_MONOMER, Bphyt_2827, Bphyt_3315, Bphyt_4301, Bphyt_4650, Bphyt_5252, Bphyt_5272, MetaCyc_GJEX_5345_MONOMER, MetaCyc_GJEX_1561_MONOMER, MetaCyc_GJEX_1622_MONOMER